A pathway in Canis familiaris.

How the pathway is wired (the order is not curated; it follows the arrows of the diagram):
1. Hypoxia leads to Epigenetic Histone Modifiers (HDAC1, SUZ12, SUV39H1, HDAC2, SIRT1, EZH2, KDM1A, EHMT2)
2. Epigenetic Histone Modifiers (HDAC1, SUZ12, SUV39H1, HDAC2, SIRT1, EZH2, KDM1A, EHMT2) inhibits CDH1 [nucleus]
3. CDH1 [nucleus] leads to E-Cadherin
4. Asparagine leads to Non-promoter Binding EMT-TFs (TWIST1, FOXC2, GSC2, TCF4, SIX1, PRRX1)
5. Asparagine leads to EMT-TF for binding CDH1 Promoter (KLF8, E47, ZEB1, ZEB2, SNAI1, SNAI2, Brachyury)
6. Non-promoter Binding EMT-TFs (TWIST1, FOXC2, GSC2, TCF4, SIX1, PRRX1) inhibits (ELF3, ELF5, GRHL2)
7. (ELF3, ELF5, GRHL2) leads to CDH1 [nucleus]
8. EMT-TF for binding CDH1 Promoter (KLF8, E47, ZEB1, ZEB2, SNAI1, SNAI2, Brachyury) inhibits (ELF3, ELF5, GRHL2)
9. EMT-TF for binding CDH1 Promoter (KLF8, E47, ZEB1, ZEB2, SNAI1, SNAI2, Brachyury) inhibits Claudins [nucleus]
10. EMT-TF for binding CDH1 Promoter (KLF8, E47, ZEB1, ZEB2, SNAI1, SNAI2, Brachyury) inhibits CDH1 [nucleus]
11. Claudins [nucleus] leads to EC1/2
12. TWIST1 [nucleus] leads to Epigenetic Histone Modifiers (HDAC1, SUZ12, SUV39H1, HDAC2, SIRT1, EZH2, KDM1A, EHMT2)
13. ZEB2 [nucleus] leads to Epigenetic Histone Modifiers (HDAC1, SUZ12, SUV39H1, HDAC2, SIRT1, EZH2, KDM1A, EHMT2)
14. SNAI1 [nucleus] leads to Epigenetic Histone Modifiers (HDAC1, SUZ12, SUV39H1, HDAC2, SIRT1, EZH2, KDM1A, EHMT2)
15. ZEB1 [nucleus] leads to Epigenetic Histone Modifiers (HDAC1, SUZ12, SUV39H1, HDAC2, SIRT1, EZH2, KDM1A, EHMT2)
16. SNAI2 [nucleus] leads to Epigenetic Histone Modifiers (HDAC1, SUZ12, SUV39H1, HDAC2, SIRT1, EZH2, KDM1A, EHMT2)
17. B9D2 (TGFB1) leads to KDM1A [nucleus]

Members (24): ELF3, KLF8, CDH1, HDAC1, TWIST1, SUZ12, SUV39H1, TGFB1, ZEB1, ZEB2, SNAI1, SNAI2, FOXC2, GSC2, TCF4, SIX1, PRRX1, ELF5, GRHL2, HDAC2, SIRT1, EZH2, KDM1A, EHMT2

Pathway name: Hallmark of cancer: metastasis and epithelial-to-mesenchymal transition
Canis familiaris pathway, WikiPathways WP5469
This pathway was inferred from Homo sapiens pathway WP5469.gpml (WP5469_r141972) with a 84.0% conversion rate.
Classified as: cancer pathway

Epithelial-to-mesenchymal transition (EMT) is a hallmark of cancer metastasis. EMT is a process that allows epithelial cells to lose their epithelial characteristics and gain mesenchymal features, which makes them more invasive and migratory. This process is a key part of tumor progression and metastasis. EMT gives cancer cells stem-cell properties and makes them resistant to chemotherapy drugs.

Notes on components:
- CDH1: CDH1 Promoter is inhibited
- B9D2 (TGFB1): "TGF-β" originally